7-cyano-7-deazaguanine biosynthesis in Haloferax profundi

Class: Purine metabolism. Proteins placed by automatic annotation (unreviewed entries).

Member: 7-carboxy-7-deazaguanine synthase (EC 4.3.99.3). Genes: queE (AUR66_06550, A0A0W1SW53)
  6-carboxy-5,6,7,8-tetrahydropterin + H(+) = 7-carboxy-7-carbaguanine + NH4(+) [RHEA:27974]
Member: 7-cyano-7-deazaguanine synthase (EC 6.3.4.20). Genes: queC (AUR66_06545, A0A0W1SWS1)
  7-carboxy-7-carbaguanine + NH4(+) + 2 ATP = 7-cyano-7-carbaguanine + 2 AMP + 2 diphosphate + 2 H(+) [RHEA:27982]
